Ribosome - Sodalis ligni
KEGG pathway slig03010
Organism: Sodalis ligni (Prokaryotes > Bacteria > Enterobacteria > Sodalis)
Genes are placed on KEGG's reference pathway by orthology. The organism may not use every step.
Class: Genetic Information Processing > Translation

## Genes
- GTU79_01275: 16S ribosomal RNA [K01977]
- GTU79_02770: 16S ribosomal RNA [K01977]
- GTU79_05285: 16S ribosomal RNA [K01977]
- GTU79_22280: 16S ribosomal RNA [K01977]
- GTU79_28120: 16S ribosomal RNA [K01977]
- GTU79_28360: 16S ribosomal RNA [K01977]
- GTU79_29505: 16S ribosomal RNA [K01977]
- GTU79_01285: 23S ribosomal RNA [K01980]
- GTU79_02785: 23S ribosomal RNA [K01980]
- GTU79_05295: 23S ribosomal RNA [K01980]
- GTU79_22265: 23S ribosomal RNA [K01980]
- GTU79_28110: 23S ribosomal RNA [K01980]
- GTU79_28345: 23S ribosomal RNA [K01980]
- GTU79_29495: 23S ribosomal RNA [K01980]
- rrf (GTU79_01290): 5S ribosomal RNA [K01985]
- rrf (GTU79_02790): 5S ribosomal RNA [K01985]
- rrf (GTU79_02800): 5S ribosomal RNA [K01985]
- rrf (GTU79_05300): 5S ribosomal RNA [K01985]
- rrf (GTU79_22260): 5S ribosomal RNA [K01985]
- rrf (GTU79_28105): 5S ribosomal RNA [K01985]
- rrf (GTU79_28340): 5S ribosomal RNA [K01985]
- rrf (GTU79_29490): 5S ribosomal RNA [K01985]
- rpsA (GTU79_08465): 30S ribosomal protein S1 [K02945]
- rpsB (GTU79_05100): 30S ribosomal protein S2 [K02967]
- rpsC (GTU79_02590): 30S ribosomal protein S3 [K02982]
- rpsD (GTU79_02675): 30S ribosomal protein S4 [K02986]
- rpsE (GTU79_02645): 30S ribosomal protein S5 [K02988]
- rpsF (GTU79_23950): 30S ribosomal protein S6 [K02990]
- rpsG (GTU79_02525): 30S ribosomal protein S7 [K02992]
- rpsH (GTU79_02630): 30S ribosomal protein S8 [K02994]
- rpsI (GTU79_03210): 30S ribosomal protein S9 [K02996]
- rpsJ (GTU79_02555): 30S ribosomal protein S10 [K02946]
- rpsK (GTU79_02670): 30S ribosomal protein S11 [K02948]
- rpsL (GTU79_02520): 30S ribosomal protein S12 [K02950]
- rpsM (GTU79_02665): 30S ribosomal protein S13 [K02952]
- rpsN (GTU79_02625): 30S ribosomal protein S14 [K02954]
- rpsO (GTU79_23680): 30S ribosomal protein S15 [K02956]
- rpsP (GTU79_22350): 30S ribosomal protein S16 [K02959]
- rpsQ (GTU79_02605): 30S ribosomal protein S17 [K02961]
- rpsR (GTU79_23940): 30S ribosomal protein S18 [K02963]
- rpsS (GTU79_02580): 30S ribosomal protein S19 [K02965]
- rpsT (GTU79_23405): 30S ribosomal protein S20 [K02968]
- rpsU (GTU79_03605): 30S ribosomal protein S21 [K02970]
- rplA (GTU79_28230): 50S ribosomal protein L1 [K02863]
- rplB (GTU79_02575): 50S ribosomal protein L2 [K02886]
- rplC (GTU79_02560): 50S ribosomal protein L3 [K02906]
- rplD (GTU79_02565): 50S ribosomal protein L4 [K02926]
- rplE (GTU79_02620): 50S ribosomal protein L5 [K02931]
- rplF (GTU79_02635): 50S ribosomal protein L6 [K02933]
- rplI (GTU79_23935): 50S ribosomal protein L9 [K02939]
- rplJ (GTU79_28225): 50S ribosomal protein L10 [K02864]
- rplK (GTU79_28235): 50S ribosomal protein L11 [K02867]
- rplL (GTU79_28220): 50S ribosomal protein L7/L12 [K02935]
- rplM (GTU79_03205): 50S ribosomal protein L13 [K02871]
- rplN (GTU79_02610): 50S ribosomal protein L14 [K02874]
- rplO (GTU79_02655): 50S ribosomal protein L15 [K02876]
- rplP (GTU79_02595): 50S ribosomal protein L16 [K02878]
- rplQ (GTU79_02685): 50S ribosomal protein L17 [K02879]
- rplR (GTU79_02640): 50S ribosomal protein L18 [K02881]
- rplS (GTU79_22335): 50S ribosomal protein L19 [K02884]
- rplT (GTU79_14095): 50S ribosomal protein L20 [K02887]
- rplU (GTU79_23825): 50S ribosomal protein L21 [K02888]
- rplV (GTU79_02585): 50S ribosomal protein L22 [K02890]
- rplW (GTU79_02570): 50S ribosomal protein L23 [K02892]
- rplX (GTU79_02615): 50S ribosomal protein L24 [K02895]
- rplY (GTU79_18815): 50S ribosomal protein L25 [K02897]
- rpmA (GTU79_23820): 50S ribosomal protein L27 [K02899]
- rpmB (GTU79_28850): 50S ribosomal protein L28 [K02902]
- rpmC (GTU79_02600): 50S ribosomal protein L29 [K02904]
- rpmD (GTU79_02650): 50S ribosomal protein L30 [K02907]
- GTU79_06920: type
- rpmE (GTU79_28600): 50S ribosomal protein L31 [K02909]
- rpmF (GTU79_09205): 50S ribosomal protein L32 [K02911]
- rpmG (GTU79_28845): 50S ribosomal protein L33 [K02913]
- rpmH (GTU79_29975): 50S ribosomal protein L34 [K02914]
- rpmI (GTU79_14090): 50S ribosomal protein L35 [K02916]
- ykgO (GTU79_06915): type [K02919]
